AGORA2 Vibrio shilonii AK1: Nucleotide interconversion
Organism: Vibrio shilonii AK1
58 reactions and 46 genes.

1. 2,3-Cyclic UMP 3-nucleotidohydrolase (23PDE2), EC 3.1.4.16
   2,3-cyclic UMP(1-) + Water => 3-UMP(2-) + proton  (cytosol)
   Genes: Vibrio_shilonii_AK1__.RAST.CDS.1931

2. 2,3-Cyclic CMP 3-nucleotidohydrolase (23PDE4), EC 3.1.4.16
   2,3-Cyclic CMP + Water => 3-cmp + proton  (cytosol)
   Genes: Vibrio_shilonii_AK1__.RAST.CDS.1931

3. 2,3-Cyclic AMP 3-nucleotidohydrolase (23PDE7), EC 3.1.4.16
   2,3-Cyclic AMP + Water => 3-AMP(2-) + proton  (cytosol)
   Genes: Vibrio_shilonii_AK1__.RAST.CDS.1931

4. 2,3-Cyclic GMP 3-nucleotidohydrolase (23PDE9), EC 3.1.4.16
   2,3-Cyclic GMP + Water => 3-GMP + proton  (cytosol)
   Genes: Vibrio_shilonii_AK1__.RAST.CDS.1931

5. Adenylate Kinase (ADK1), EC 2.7.4.3
   AMP + ATP <=> 2 ADP  (cytosol)
   Genes: Vibrio_shilonii_AK1__.RAST.CDS.3466

6. adenylate kinase (Inorganic triphosphate) (ADK2), EC 2.7.4.3
   AMP + triphosphate(5-) <=> ADP + Diphosphate  (cytosol)
   Genes: Vibrio_shilonii_AK1__.RAST.CDS.3466

7. Adenylate Cyclase (ADNCYC), EC 4.6.1.1
   ATP => 3,5-cyclic AMP(1-) + Diphosphate  (cytosol)
   Genes: (Vibrio_shilonii_AK1__.RAST.CDS.2391 or Vibrio_shilonii_AK1__.RAST.CDS.1052 or Vibrio_shilonii_AK1__.RAST.CDS.1053) or (Vibrio_shilonii_AK1__.RAST.CDS.2391 or Vibrio_shilonii_AK1__.RAST.CDS.1052 or Vibrio_shilonii_AK1__.RAST.CDS.1053)

8. ADPribose Diphosphatase (ADPRDP), EC 3.6.1.13
   ADPribose + Water => AMP + 2 proton + alpha-D-Ribose 5-phosphate  (cytosol)
   Genes: Vibrio_shilonii_AK1__.RAST.CDS.5026 or Vibrio_shilonii_AK1__.RAST.CDS.1270 or Vibrio_shilonii_AK1__.RAST.CDS.4081 or Vibrio_shilonii_AK1__.RAST.CDS.1271

9. Ap4A hydrolase (AP4AH), EC 3.6.1.41
   P(1),P(4)-bis(5-adenosyl) tetraphosphate(4-) + Water => 2 ADP + 2 proton  (cytosol)
   Genes: Vibrio_shilonii_AK1__.RAST.CDS.918

10. 3, 5-Bisphosphate Nucleotidase (BPNT), EC 3.1.3.7, 3.1.3.97
   Water + adenosine 3,5-bismonophosphate(4-) => AMP + hydrogenphosphate  (cytosol)
   Genes: Vibrio_shilonii_AK1__.RAST.CDS.1898

11. ATPcytidine 5-Phosphotransferase (CYTDK1), EC 2.7.1.213, 2.7.1.48
   ATP + Cytidine => ADP + CMP + proton  (cytosol)
   Genes: Vibrio_shilonii_AK1__.RAST.CDS.4527

12. cytidine kinase (GTP) (CYTDK2), EC 2.7.1.213, 2.7.1.48
   Cytidine + GTP => CMP + GDP + proton  (cytosol)
   Genes: Vibrio_shilonii_AK1__.RAST.CDS.4527

13. Deoxyguanylate Kinase (dGMP:ATP) (DGK1), EC 2.7.4.12, 2.7.4.13, 2.7.4.8
   ATP + dGMP <=> ADP + dGDP  (cytosol)
   Genes: Vibrio_shilonii_AK1__.RAST.CDS.4649 or Vibrio_shilonii_AK1__.RAST.CDS.3354

14. Nucleoside-Diphosphate Kinase (ATP:dGDP) (NDPK5), EC 2.7.4.6
   ATP + dGDP <=> ADP + dGTP  (cytosol)
   Genes: Vibrio_shilonii_AK1__.RAST.CDS.2494

15. Deoxyuridine Kinase (ATP:Deoxyuridine) (DURIK1), EC 2.7.1.145, 2.7.1.21
   ATP + Deoxyuridine => ADP + dUMP + proton  (cytosol)
   Genes: Vibrio_shilonii_AK1__.RAST.CDS.638

16. Thymidylate Synthase (TMDS), EC 2.1.1.45
   dUMP + 5,10-Methylenetetrahydrofolate => 7,8-Dihydrofolate + dTMP  (cytosol)
   Genes: Vibrio_shilonii_AK1__.RAST.CDS.148

17. DTMP Kinase (DTMPK), EC 2.7.4.12, 2.7.4.13, 2.7.4.9
   ATP + dTMP => ADP + dTDP  (cytosol)
   Genes: Vibrio_shilonii_AK1__.RAST.CDS.1997 or Vibrio_shilonii_AK1__.RAST.CDS.696

18. Nucleoside-Diphosphate Kinase (ATP:dTDP) (NDPK4), EC 2.7.4.6
   ATP + dTDP <=> ADP + dTTP  (cytosol)
   Genes: Vibrio_shilonii_AK1__.RAST.CDS.2494

19. Deoxyuridine Phosphorylase (DURIPP), EC 2.4.2.1, 2.4.2.2, 2.4.2.3, 2.4.2.4
   Deoxyuridine + hydrogenphosphate <=> 2-Deoxy-D-ribose 1-phosphate + uracil  (cytosol)
   Genes: Vibrio_shilonii_AK1__.RAST.CDS.1816 or Vibrio_shilonii_AK1__.RAST.CDS.5356 or Vibrio_shilonii_AK1__.RAST.CDS.2779

20. guanosine-5-triphosphate,3-diphosphate diphosphatase (GTPDPDP), EC 3.6.1.40
   Guanosine 3-diphosphate 5-triphosphate + Water => proton + hydrogenphosphate + Guanosine 3,5-bis(diphosphate)  (cytosol)
   Genes: Vibrio_shilonii_AK1__.RAST.CDS.1166

21. guanosine-3,5-bis(diphosphate) 3-diphosphatase (PPGPPDP), EC 3.1.7.2
   Water + Guanosine 3,5-bis(diphosphate) => GDP + Diphosphate  (cytosol)
   Genes: Vibrio_shilonii_AK1__.RAST.CDS.3356

22. hypoxanthine dehydrogenase (HXAND), EC 1.17.1.4
   Water + Hypoxanthine + Nicotinamide adenine dinucleotide => proton + Nicotinamide adenine dinucleotide - reduced + Xanthine  (cytosol)
   Genes: (Vibrio_shilonii_AK1__.RAST.CDS.3792 or Vibrio_shilonii_AK1__.RAST.CDS.1868) or Vibrio_shilonii_AK1__.RAST.CDS.3793 or (Vibrio_shilonii_AK1__.RAST.CDS.3793 or Vibrio_shilonii_AK1__.RAST.CDS.1867)

23. Purine-Nucleoside Phosphorylase (Xanthosine) (PUNP7), EC 2.4.2.-, 2.4.2.1
   hydrogenphosphate + xanthosine <=> alpha-D-Ribose 1-phosphate + Xanthine  (cytosol)
   Genes: Vibrio_shilonii_AK1__.RAST.CDS.1816 or Vibrio_shilonii_AK1__.RAST.CDS.5356 or Vibrio_shilonii_AK1__.RAST.CDS.2779

24. Purine-Nucleoside Phosphorylase (Adenosine) (PUNP1), EC 2.4.2.1
   Adenosine + hydrogenphosphate <=> Adenine + alpha-D-Ribose 1-phosphate  (cytosol)
   Genes: Vibrio_shilonii_AK1__.RAST.CDS.2779 or Vibrio_shilonii_AK1__.RAST.CDS.1816 or Vibrio_shilonii_AK1__.RAST.CDS.5356

25. Nucleoside-Diphosphate Kinase (ATP:GDP) (NDPK1), EC 2.7.4.6
   ATP + GDP <=> ADP + GTP  (cytosol)
   Genes: Vibrio_shilonii_AK1__.RAST.CDS.2494

26. Nucleoside-Diphosphate Kinase (ATP:UDP) (NDPK2), EC 2.7.4.6
   ATP + UDP <=> ADP + UTP  (cytosol)
   Genes: Vibrio_shilonii_AK1__.RAST.CDS.2494

27. CTP Synthase (NH3) (CTPS1), EC 6.3.4.2
   ATP + Ammonium + UTP => ADP + CTP + 2 proton + hydrogenphosphate  (cytosol)
   Genes: Vibrio_shilonii_AK1__.RAST.CDS.501

28. Nucleoside-Diphosphate Kinase (ATP:CDP) (NDPK3), EC 2.7.4.6
   ATP + CDP <=> ADP + CTP  (cytosol)
   Genes: Vibrio_shilonii_AK1__.RAST.CDS.2494

29. ribonucleoside-triphosphate reductase (CTP) (RNTR3), EC 1.17.4.2
   CTP + Reduced thioredoxin => dCTP + Water + Oxidized thioredoxin  (cytosol)
   Genes: Vibrio_shilonii_AK1__.RAST.CDS.2312

30. Nucleoside-Diphosphate Kinase (ATP:dCDP) (NDPK7), EC 2.7.4.6
   ATP + dCDP <=> ADP + dCTP  (cytosol)
   Genes: Vibrio_shilonii_AK1__.RAST.CDS.2494

31. UTPcytidine 5-phosphotransferase (CYTDK4), EC 2.7.1.48
   Cytidine + UTP => CMP + proton + UDP  (cytosol)
   Genes: Vibrio_shilonii_AK1__.RAST.CDS.4527

32. ribonucleoside-triphosphate reductase (UTP) (RNTR4), EC 1.17.4.2
   Reduced thioredoxin + UTP => dUTP + Water + Oxidized thioredoxin  (cytosol)
   Genes: Vibrio_shilonii_AK1__.RAST.CDS.2312

33. Nucleoside-Diphosphate Kinase (ATP:dUDP) (NDPK6), EC 2.7.4.6
   ATP + dUDP <=> ADP + dUTP  (cytosol)
   Genes: Vibrio_shilonii_AK1__.RAST.CDS.2494

34. Nucleoside-Diphosphate Kinase (ATP:IDP) (NDPK9), EC 2.7.4.6
   ATP + IDP(3-) <=> ADP + ITP(3-)  (cytosol)
   Genes: Vibrio_shilonii_AK1__.RAST.CDS.2494

35. 5-Nucleotidase (dAMP) (NTD6), EC 3.1.3.5, 3.1.3.89
   dAMP(2-) + Water => 2-deoxyadenosine + hydrogenphosphate  (cytosol)
   Genes: Vibrio_shilonii_AK1__.RAST.CDS.225 or Vibrio_shilonii_AK1__.RAST.CDS.3350 or Vibrio_shilonii_AK1__.RAST.CDS.2339

36. Deoxyadenosine Deaminase (DADA), EC 3.5.4.4
   2-deoxyadenosine + Water + proton => Deoxyinosine + Ammonium  (cytosol)
   Genes: Vibrio_shilonii_AK1__.RAST.CDS.1140 or Vibrio_shilonii_AK1__.RAST.CDS.1120

37. 5-Nucleotidase (AMP) (NTD7), EC 3.1.3.5
   AMP + Water => Adenosine + hydrogenphosphate  (cytosol)
   Genes: Vibrio_shilonii_AK1__.RAST.CDS.3350 or Vibrio_shilonii_AK1__.RAST.CDS.225 or Vibrio_shilonii_AK1__.RAST.CDS.2339

38. 5-Nucleotidase (dGMP) (NTD8), EC 3.1.3.5, 3.1.3.89
   dGMP + Water => Deoxyguanosine + hydrogenphosphate  (cytosol)
   Genes: Vibrio_shilonii_AK1__.RAST.CDS.2339 or Vibrio_shilonii_AK1__.RAST.CDS.225 or Vibrio_shilonii_AK1__.RAST.CDS.3350

39. Ribonucleoside-Diphosphate Reductase (ADP) (RNDR1), EC 1.17.4.1
   ADP + Reduced thioredoxin => dADP + Water + Oxidized thioredoxin  (cytosol)
   Genes: Vibrio_shilonii_AK1__.RAST.CDS.1667 or Vibrio_shilonii_AK1__.RAST.CDS.1668

40. guanylate kinase (GMPdATP) (GK2), EC 2.7.4.8
   dATP + GMP <=> dADP + GDP  (cytosol)
   Genes: Vibrio_shilonii_AK1__.RAST.CDS.3354 or Vibrio_shilonii_AK1__.RAST.CDS.4649

41. Nucleoside-Diphosphate Kinase (ATP:dADP) (NDPK8), EC 2.7.4.6
   ATP + dADP <=> ADP + dATP  (cytosol)
   Genes: Vibrio_shilonii_AK1__.RAST.CDS.2494

42. ATP:AMP Phosphotransferase Ec:2.7.4.11 (r0345)
   ATP + dAMP(2-) <=> ADP + dADP  (cytosol)
   Genes: Vibrio_shilonii_AK1__.RAST.CDS.3466

43. Ribonucleoside-Diphosphate Reductase (GDP) (RNDR2), EC 1.17.4.1
   GDP + Reduced thioredoxin => dGDP + Water + Oxidized thioredoxin  (cytosol)
   Genes: Vibrio_shilonii_AK1__.RAST.CDS.1667 or Vibrio_shilonii_AK1__.RAST.CDS.1668

44. Ribonucleoside-Diphosphate Reductase (CDP) (RNDR3), EC 1.17.4.1
   CDP + Reduced thioredoxin => dCDP + Water + Oxidized thioredoxin  (cytosol)
   Genes: Vibrio_shilonii_AK1__.RAST.CDS.1667 or Vibrio_shilonii_AK1__.RAST.CDS.1668

45. Ribonucleoside-Diphosphate Reductase (UDP) (RNDR4), EC 1.17.4.1
   Reduced thioredoxin + UDP => dUDP + Water + Oxidized thioredoxin  (cytosol)
   Genes: Vibrio_shilonii_AK1__.RAST.CDS.1667 or Vibrio_shilonii_AK1__.RAST.CDS.1668

46. ribonucleoside-triphosphate reductase (ATP) (RNTR1), EC 1.17.4.2
   ATP + Reduced thioredoxin => dATP + Water + Oxidized thioredoxin  (cytosol)
   Genes: Vibrio_shilonii_AK1__.RAST.CDS.2312

47. ribonucleoside-triphosphate reductase (GTP) (RNTR2), EC 1.17.4.2
   GTP + Reduced thioredoxin => dGTP + Water + Oxidized thioredoxin  (cytosol)
   Genes: Vibrio_shilonii_AK1__.RAST.CDS.2312

48. Sulfate Adenylyltransferase (SADT), EC 2.7.7.4
   ATP + proton + sulfate => 5-adenylyl sulfate(2-) + Diphosphate  (cytosol)
   Genes: Vibrio_shilonii_AK1__.RAST.CDS.1933 or Vibrio_shilonii_AK1__.RAST.CDS.1934

49. Adenylyl-Sulfate Kinase (ADSK), EC 2.7.1.25
   5-adenylyl sulfate(2-) + ATP => ADP + proton + Phosphoadenosine phosphosulfate  (cytosol)
   Genes: Vibrio_shilonii_AK1__.RAST.CDS.1936

50. Thymidine Kinase (ATP:Thymidine) (TMDK1), EC 2.7.1.145, 2.7.1.21
   ATP + Thymidine => ADP + dTMP + proton  (cytosol)
   Genes: Vibrio_shilonii_AK1__.RAST.CDS.638

51. UMP Kinase (UMPK), EC 2.7.4.14, 2.7.4.22, 2.7.4.4
   ATP + UMP <=> ADP + UDP  (cytosol)

52. Adenylosuccinate Synthase (ADSS), EC 6.3.4.4
   L-aspartate + GTP + IMP => N6-(1,2-Dicarboxyethyl)-AMP + GDP + 2 proton + hydrogenphosphate  (cytosol)
   Genes: Vibrio_shilonii_AK1__.RAST.CDS.2870 or Vibrio_shilonii_AK1__.RAST.CDS.525

53. Guanylate Kinase (GMP:ATP) (GK1), EC 2.7.4.8
   ATP + GMP <=> ADP + GDP  (cytosol)
   Genes: Vibrio_shilonii_AK1__.RAST.CDS.4649 or Vibrio_shilonii_AK1__.RAST.CDS.3354

54. GMP Reductase (GMPR), EC 1.7.1.7
   GMP + 2 proton + Nicotinamide adenine dinucleotide phosphate - reduced => IMP + Nicotinamide adenine dinucleotide phosphate + Ammonium  (cytosol)
   Genes: Vibrio_shilonii_AK1__.RAST.CDS.1806

55. IMP Dehydrogenase (IMPD), EC 1.1.1.205
   Water + IMP + Nicotinamide adenine dinucleotide => proton + Nicotinamide adenine dinucleotide - reduced + Xanthosine 5-phosphate  (cytosol)
   Genes: Vibrio_shilonii_AK1__.RAST.CDS.2482

56. 5-Nucleotidase (XMP) (NTD10), EC 3.1.3.5
   Water + Xanthosine 5-phosphate => hydrogenphosphate + xanthosine  (cytosol)
   Genes: Vibrio_shilonii_AK1__.RAST.CDS.2339 or Vibrio_shilonii_AK1__.RAST.CDS.225 or Vibrio_shilonii_AK1__.RAST.CDS.3350

57. guanosine kinase (GSNK), EC 2.7.1.73
   ATP + Guanosine => ADP + GMP + proton  (cytosol)
   Genes: Vibrio_shilonii_AK1__.RAST.CDS.1527 or Vibrio_shilonii_AK1__.RAST.CDS.1356

58. 5-Nucleotidase (GMP) (NTD9), EC 3.1.3.5
   GMP + Water => Guanosine + hydrogenphosphate  (cytosol)
   Genes: Vibrio_shilonii_AK1__.RAST.CDS.2339 or Vibrio_shilonii_AK1__.RAST.CDS.225 or Vibrio_shilonii_AK1__.RAST.CDS.3350

Genes: Vibrio_shilonii_AK1__.RAST.CDS.1931, Vibrio_shilonii_AK1__.RAST.CDS.3466, Vibrio_shilonii_AK1__.RAST.CDS.2391, Vibrio_shilonii_AK1__.RAST.CDS.1052, Vibrio_shilonii_AK1__.RAST.CDS.1053, Vibrio_shilonii_AK1__.RAST.CDS.5026, Vibrio_shilonii_AK1__.RAST.CDS.1270, Vibrio_shilonii_AK1__.RAST.CDS.4081, Vibrio_shilonii_AK1__.RAST.CDS.1271, Vibrio_shilonii_AK1__.RAST.CDS.1936, Vibrio_shilonii_AK1__.RAST.CDS.2870, Vibrio_shilonii_AK1__.RAST.CDS.525, Vibrio_shilonii_AK1__.RAST.CDS.918, Vibrio_shilonii_AK1__.RAST.CDS.1898, Vibrio_shilonii_AK1__.RAST.CDS.501, Vibrio_shilonii_AK1__.RAST.CDS.4527, Vibrio_shilonii_AK1__.RAST.CDS.1140, Vibrio_shilonii_AK1__.RAST.CDS.1120, Vibrio_shilonii_AK1__.RAST.CDS.4649, Vibrio_shilonii_AK1__.RAST.CDS.3354, Vibrio_shilonii_AK1__.RAST.CDS.1997, Vibrio_shilonii_AK1__.RAST.CDS.696, Vibrio_shilonii_AK1__.RAST.CDS.638, Vibrio_shilonii_AK1__.RAST.CDS.1816, Vibrio_shilonii_AK1__.RAST.CDS.5356, Vibrio_shilonii_AK1__.RAST.CDS.2779, Vibrio_shilonii_AK1__.RAST.CDS.1806, Vibrio_shilonii_AK1__.RAST.CDS.1527, Vibrio_shilonii_AK1__.RAST.CDS.1356, Vibrio_shilonii_AK1__.RAST.CDS.1166, Vibrio_shilonii_AK1__.RAST.CDS.3792, Vibrio_shilonii_AK1__.RAST.CDS.1868, Vibrio_shilonii_AK1__.RAST.CDS.3793, Vibrio_shilonii_AK1__.RAST.CDS.1867, Vibrio_shilonii_AK1__.RAST.CDS.2482, Vibrio_shilonii_AK1__.RAST.CDS.2494, Vibrio_shilonii_AK1__.RAST.CDS.2339, Vibrio_shilonii_AK1__.RAST.CDS.225, Vibrio_shilonii_AK1__.RAST.CDS.3350, Vibrio_shilonii_AK1__.RAST.CDS.3356, Vibrio_shilonii_AK1__.RAST.CDS.1667, Vibrio_shilonii_AK1__.RAST.CDS.1668, Vibrio_shilonii_AK1__.RAST.CDS.2312, Vibrio_shilonii_AK1__.RAST.CDS.1933, Vibrio_shilonii_AK1__.RAST.CDS.1934, Vibrio_shilonii_AK1__.RAST.CDS.148